Purine nucleoside salvage in Sphingomonas desiccabilis

Class: Purine metabolism. Proteins placed by automatic annotation (unreviewed entries).

Member: purine-nucleoside phosphorylase (EC 2.4.2.1). Genes: mtnP (EO081_11735, A0A4Q2IUH7)
  a purine D-ribonucleoside + phosphate = a purine nucleobase + alpha-D-ribose 1-phosphate [RHEA:19805]
